Adenosylcobalamin biosynthesis in Acidovorax temperans

Class: Cofactor biosynthesis. Proteins placed by automatic annotation (unreviewed entries).

Sub-pathway: cob(II)yrinate a,c-diamide from precorrin-2 (aerobic route)
Step 1 of 10: precorrin-2 C(20)-methyltransferase (EC 2.1.1.130). Genes: RP29_08175 (A0A0D7KCU5)
  precorrin-2 + S-adenosyl-L-methionine = precorrin-3A + S-adenosyl-L-homocysteine + H(+) [RHEA:16841]

Sub-pathway: cob(II)yrinate a,c-diamide from sirohydrochlorin (anaerobic route)
Step 6 of 10: cobalt-precorrin-5B (C(1))-methyltransferase (EC 2.1.1.195). Genes: cbiD (RP29_08165, A0A0D7K9E7)
  Co-precorrin-5B + S-adenosyl-L-methionine = Co-precorrin-6A + S-adenosyl-L-homocysteine [RHEA:26285]

Sub-pathway: adenosylcobalamin from cob(II)yrinate a,c-diamide
Step 2 of 7: corrinoid adenosyltransferase (EC 2.5.1.17). Genes: RP29_11635 (A0A0D7K7N4)
  2 cob(II)yrinate a,c diamide + reduced [electron-transfer flavoprotein] + 2 ATP = 2 adenosylcob(III)yrinate a,c-diamide + 2 triphosphate + oxidized [electron-transfer flavoprotein] + 3 H(+) [RHEA:11528]
  2 cob(II)alamin + reduced [electron-transfer flavoprotein] + 2 ATP = 2 adenosylcob(III)alamin + 2 triphosphate + oxidized [electron-transfer flavoprotein] + 3 H(+) [RHEA:28671]
Step 5 of 7: adenosylcobinamide-phosphate guanylyltransferase (EC 2.7.7.62); adenosylcobinamide kinase (EC 2.7.1.156). Genes: RP29_11655 (A0A0D7KAZ4)
  adenosylcob(III)inamide phosphate + GTP + H(+) = adenosylcob(III)inamide-GDP + diphosphate [RHEA:22712]
  adenosylcob(III)inamide + GTP = adenosylcob(III)inamide phosphate + GDP + H(+) [RHEA:15765]
  adenosylcob(III)inamide + ATP = adenosylcob(III)inamide phosphate + ADP + H(+) [RHEA:15769]
Step 7 of 7: adenosylcobinamide-GDP ribazoletransferase (EC 2.7.8.26). Genes: cobS (RP29_14345, A0A0D7K770)
  alpha-ribazole + adenosylcob(III)inamide-GDP = adenosylcob(III)alamin + GMP + H(+) [RHEA:16049]
  alpha-ribazole 5'-phosphate + adenosylcob(III)inamide-GDP = adenosylcob(III)alamin 5'-phosphate + GMP + H(+) [RHEA:23560]

Not placed at a step:
Other members. Genes: RP29_08160 (A0A0D7K9I5), RP29_08150 (A0A0D7K9N5), RP29_08170 (A0A0D7KAK4), cobD (RP29_04420, A0A0D7KC70), cobQ (RP29_04465, A0A0D7KCC3), cobD (RP29_03825, A0A0D7KCV4)
